Lipids in Verminephrobacter eiseniae EF01 2
Subsystem of EMBL GEMs Verminephrobacter eiseniae EF01 2, a genome-scale metabolic model of Verminephrobacter eiseniae EF01 2. It holds 5 reactions and 2 genes.
The model file names no subsystems; reactions are grouped by the subsystem or pathway that their identifiers have in BiGG, VMH, KEGG or MetaCyc, so a group may be only a fragment of its pathway.

reaction | equation | compartment | EC | gene rule | PMID
Acetyl CoA C acyltransferase  decanoyl CoA | Acetyl-CoA + Decanoyl CoA <-> 3-Oxododecanoyl-CoA + CoA | cytosol | 2.3.1.16 | - | -
Acetyl CoA C acyltransferase  dodecanoyl CoA | Acetyl-CoA + Dodecanoyl CoA n C120CoA <-> 3-Oxotetradecanoyl-CoA + CoA | cytosol | - | - | -
Acyl CoA dehydrogenase  2 methylbutnoyl CoA | O2 + 2 2-Methylbutanoyl-CoA -> 2 H2O + 2 Trans-2-Methylbut-2-enoyl-CoA | cytosol | 1.3.99.2 | WP_011808037.1 | -
Acyl CoA dehydrogenase  decanoyl CoA | NAD+ + Decanoyl CoA <-> Trans-Dec-2-enoyl-CoA + H+ + NADH | cytosol | 1.1.1, 1.3.99.3 | WP_011808674.1 | -
Acyl CoA dehydrogenase  dodecanoyl CoA | NAD+ + Dodecanoyl CoA n C120CoA <-> H+ + NADH + Trans Dodec 2 enoyl CoA | cytosol | - | WP_011808674.1 | -